L-tryptophan degradation via kynurenine pathway in Choanephora cucurbitarum

Class: Amino-acid degradation. Proteins placed by automatic annotation (unreviewed entries).

Sub-pathway: L-kynurenine from L-tryptophan
Step 2 of 2: arylformamidase (EC 3.5.1.9). Genes: BNA7 (A0J61_01818, A0A1C7NMA7)
  N-formyl-L-kynurenine + H2O = L-kynurenine + formate + H(+) [RHEA:13009]
